Cell wall polysaccharide biosynthesis in Mycolicibacterium chlorophenolicum

Class: Cell wall biogenesis. Proteins placed by automatic annotation (unreviewed entries).

Other members. Genes: aftA (MCHLDSM_05007, A0A0J6VIN7)
